A KEGG organism pathway
Organism: Alteromonas marina (Prokaryotes > Bacteria > other Gammaproteobacteria > Alteromonas)
Derived from the reference map by orthology, which does not show that the pathway is active here.
Only part of this genome's gene assignments is listed here.

Reaction sequence 1
1. Sulfate <=> Adenylyl sulfate. ATP + Sulfate <=> Diphosphate + Adenylyl sulfate (R00529, EC 2.7.7.4). Catalysed by sulfate adenylyltransferase subunit 1: cysN (ACI7YQ_05840); sulfate adenylyltransferase subunit 2: cysD (ACI7YQ_05855).
2. Adenylyl sulfate => 3'-Phosphoadenylyl sulfate. ATP + Adenylyl sulfate <=> ADP + 3'-Phosphoadenylyl sulfate (R00509, EC 2.7.1.25). Catalysed by adenylylsulfate kinase: ACI7YQ_04895, cysC (ACI7YQ_05850).
3. 3'-Phosphoadenylyl sulfate => Sulfite. Thioredoxin + 3'-Phosphoadenylyl sulfate <=> Thioredoxin disulfide + Sulfite + Adenosine 3',5'-bisphosphate (R02021, EC 1.8.4.8). Catalysed by phosphoadenosine phosphosulfate reductase: ACI7YQ_15925.
4. Sulfite <=> Hydrogen sulfide. Hydrogen sulfide + 3 NADP+ + 3 H2O <=> Sulfite + 3 NADPH + 3 H+ (R00858, EC 1.8.1.2). Catalysed by sulfite reductase (NADPH) flavoprotein alpha-component: ACI7YQ_15935; sulfite reductase (NADPH) hemoprotein beta-component: cysI (ACI7YQ_15930).

Reaction sequence 2
1. L-Serine => O-Acetyl-L-serine. L-Serine + Acetyl-CoA <=> O-Acetyl-L-serine + CoA (R00586, EC 2.3.1.30). Catalysed by serine O-acetyltransferase: cysE (ACI7YQ_00970), cysE (ACI7YQ_13200).
2. O-Acetyl-L-serine + Hydrogen sulfide => L-Cysteine. O-Acetyl-L-serine + Hydrogen sulfide <=> L-Cysteine + Acetate (R00897, EC 2.5.1.47). Catalysed by cysteine synthase: cysK (ACI7YQ_10415).

Further reactions
3-(Methylthio)propanoyl-CoA => 3-(Methylthio)acryloyl-CoA. 3-(Methylthio)propanoyl-CoA + Acceptor <=> 3-(Methylthio)acryloyl-CoA + Reduced acceptor (R11130, EC 1.3.99.41). Catalysed by 3-(methylsulfanyl)propanoyl-CoA dehydrogenase: ACI7YQ_03025, ACI7YQ_08180.
3'-Phosphoadenylyl sulfate => Adenylyl sulfate. 3'-Phosphoadenylyl sulfate + H2O <=> Adenylyl sulfate + Orthophosphate (R00508, EC 3.1.3.7). Catalysed by 3'(2'), 5'-bisphosphate nucleotidase: cysQ (ACI7YQ_05845), cysQ (ACI7YQ_18835).
Hydrogen sulfide => Polysulfide. n Hydrogen sulfide + n Quinone <=> Polysulfide + n Hydroquinone (R10152, EC 1.8.5.4). Catalysed by sulfide:quinone oxidoreductase: ACI7YQ_00450.
Thiosulfate => Sulfite. Thiosulfate + Cyanide ion <=> Sulfite + Thiocyanate (R01931, EC 2.8.1.1). Catalysed by thiosulfate/3-mercaptopyruvate sulfurtransferase: ACI7YQ_09925; thiosulfate sulfurtransferase: glpE (ACI7YQ_00345).
L-Homoserine => O-Succinyl-L-homoserine. Succinyl-CoA + L-Homoserine <=> CoA + O-Succinyl-L-homoserine (R01777, EC 2.3.1.46). Catalysed by homoserine O-acetyltransferase/O-succinyltransferase: ACI7YQ_06740; homoserine O-succinyltransferase/O-acetyltransferase: metA (ACI7YQ_05120).

This pathway is Sulfur metabolism - Alteromonas marina.
KEGG pathway amab00920
Class: Metabolism > Energy metabolism

Sulfur is an essential element for life and the metabolism of organic sulfur compounds plays an important role in the global sulfur cycle. Sulfur occurs in various oxidation states ranging from +6 in sulfate to -2 in sulfide (H2S). Sulfate reduction can occur in both an energy consuming assimilatory pathway and an energy producing dissimilatory pathway. The assimilatory pathway, which is found in a wide range of organisms, produces reduced sulfur compounds for the biosynthesis of S-containing amino acids and does not lead to direct excretion of sulfide. In the dissimilatory pathway, which is restricted to obligatory anaerobic bacterial and archaeal lineages, sulfate (or sulfur) is the terminal electron acceptor of the respiratory chain producing large quantities of inorganic sulfide. Both pathways start from the activation of sulfate by reaction with ATP to form adenylyl sulfate (APS). In the assimilatory pathway APS is converted to 3'-phosphoadenylyl sulfate (PAPS) and then reduced to sulfite, and sulfite is further reduced to sulfide by the assimilatory sulfite reductase. In the dissimilatory pathway APS is directly reduced to sulfite, and sulfite is further reduced to sulfide by the dissimilatory sulfite reductase. The capacity for oxidation of sulfur is quite widespread among bacteria and archaea, comprising phototrophs and chemolithoautotrophs. The SOX (sulfur-oxidation) system is a well-known sulfur oxidation pathway and is found in both photosynthetic and non-photosynthetic sulfur-oxidizing bacteria. Green sulfur bacteria and purple sulfur bacteria carry out anoxygenic photosynthesis with reduced sulfur compounds such as sulfide and elemental sulfur, as well as thiosulfate (in some species with the SOX system), as the electron donor for photoautotrophic growth. In some chemolithoautotrophic sulfur oxidizers (such as Thiobacillus denitrificans), it has been suggested that dissimilatory sulfur reduction enzymes operate in the reverse direction, forming a sulfur oxidation pathway from sulfite to APS and then to sulfate.

Modules complete in this genome
Cysteine biosynthesis, serine => cysteine (M00021)
Assimilatory sulfate reduction, sulfate => H2S (M00176)
